Selenocompound metabolism - Aeromicrobium sp. A1-2
KEGG pathway aeb00450
Organism: Aeromicrobium sp. A1-2 (Prokaryotes > Bacteria > Actinomycetota > Aeromicrobium)
Genes are placed on KEGG's reference pathway by orthology. The organism may not use every step.
Class: Metabolism > Metabolism of other amino acids

## Reactions
* L-Selenocysteine => L-Alanine + Hydrogen selenide. L-Selenocysteine + Reduced acceptor <=> Hydrogen selenide + L-Alanine + Acceptor (R03599, EC 4.4.1.16). Catalysed by cysteine desulfurase / selenocysteine lyase: C6I20_06520.
* Selenate => Adenylyl selenate. ATP + Selenate <=> Diphosphate + Adenylyl selenate (R04929, EC 2.7.7.4). Catalysed by sulfate adenylyltransferase subunit 1: C6I20_07100; sulfate adenylyltransferase subunit 2: C6I20_07095.
* L-Selenocysteine => L-Selenocystathionine. O-Phosphorylhomoserine + L-Selenocysteine <=> L-Selenocystathionine + Orthophosphate (R04944, EC 2.5.1.48). Catalysed by cystathionine gamma-synthase: C6I20_04740, C6I20_09475.
* L-Selenocystathionine => Selenohomocysteine. L-Selenocystathionine + H2O <=> Selenohomocysteine + Ammonia + Pyruvate (R04941, EC 4.4.1.13). Catalysed by cysteine-S-conjugate beta-lyase: C6I20_14695.
* Selenohomocysteine => L-Selenomethionine. Selenohomocysteine + 5-Methyltetrahydropteroyltri-L-glutamate <=> L-Selenomethionine + Tetrahydropteroyltri-L-glutamate (R09365, EC 2.1.1.13). Catalysed by 5-methyltetrahydrofolate--homocysteine methyltransferase: C6I20_06875.
* L-Selenomethionine => Selenomethionyl-tRNA(Met). ATP + L-Selenomethionine + tRNA(Met) <=> AMP + Diphosphate + Selenomethionyl-tRNA(Met) (R04773, EC 6.1.1.10). Catalysed by methionyl-tRNA synthetase: C6I20_12195.
* L-Selenocysteine => L-Selenocystathionine. O-Succinyl-L-homoserine + L-Selenocysteine <=> L-Selenocystathionine + Succinate (R04946, EC 2.5.1.48). Catalysed by cystathionine gamma-synthase: C6I20_04740, C6I20_09475.
* Selenite => Hydrogen selenide. Hydrogen selenide + 3 NADP+ + 3 H2O <=> Selenite + 3 NADPH + 5 H+ (R03596, EC 1.8.1.9). Catalysed by thioredoxin reductase (NADPH): trxB (C6I20_15560).
* Methylselenic acid => Methaneselenol. 2 NADPH + 2 H+ + Methylselenic acid <=> 2 NADP+ + 2 H2O + Methaneselenol (R09372, EC 1.8.1.9). Catalysed by thioredoxin reductase (NADPH): trxB.
